Glycine biosynthesis in Candidatus Endolissoclinum faulkneri L2

Class: Amino-acid biosynthesis. Proteins placed by automatic annotation (unreviewed entries).

Sub-pathway: glycine from L-serine
Step 1 of 1: glycine hydroxymethyltransferase (EC 2.1.2.1). Genes: glyA (A1OE_841, K7ZCZ4)
  (6R)-5,10-methylene-5,6,7,8-tetrahydrofolate + glycine + H2O = (6S)-5,6,7,8-tetrahydrofolate + L-serine [RHEA:15481]
